Organism: Thermoflexus hugenholtzii, genome GCF_018771565.1 (Chloroflexota); 6 of 12 orthologous groups of one pathway present.

- CpaB, Flp/Tad pilus assembly protein CpaB/RcpC (COG3745): KNN16_RS06030 (WP_303899974.1, 244 aa), KNN16_RS11925 (WP_303897146.1, 335 aa), KNN16_RS12475 (WP_303897278.1, 311 aa)
- CpaE, Flp/Tad pilus assembly ATPase CpaE/TadZ, contains N-terminal REC/TadZ_N domain (COG4963): KNN16_RS06025 (WP_303899972.1, 453 aa), KNN16_RS08990 (WP_303896471.1, 359 aa), KNN16_RS09000 (WP_303896474.1, 393 aa), KNN16_RS11920 (WP_303897145.1, 402 aa)
- CpaF, Flp/Tad pilus assembly ATPase CpaF/TadA (COG4962): KNN16_RS05995 (WP_303899957.1, 838 aa), KNN16_RS11915 (WP_303897144.1, 467 aa)
- TadB, Flp/Tad pilus assembly platform protein TadB (COG4965): KNN16_RS01635 (WP_303898300.1, 309 aa), KNN16_RS05980 (WP_303899953.1, 300 aa), KNN16_RS05985 (WP_299285416.1, 316 aa), KNN16_RS11910 (WP_303897143.1, 322 aa), KNN16_RS12415 (WP_303897256.1, 320 aa)
- TadC, Flp/Tad pilus assembly platform protein TadC (COG2064): KNN16_RS11905 (WP_303897142.1, 311 aa)
- TadE, Flp/Tad pilus assembly protein TadE/TadG (TadG includes C-terminal von Willebrand factor A (vWFA) domain) (COG4961): KNN16_RS05115 (WP_303899549.1, 447 aa), KNN16_RS11945 (WP_303897150.1, 152 aa), KNN16_RS11950 (WP_303897151.1, 185 aa), KNN16_RS11960 (WP_303897153.1, 503 aa), KNN16_RS11965 (WP_303897154.1, 380 aa)
Not found in this genome: CpaA (COG4960), CpaC (COG4964), Flp (COG3847), RcpB (COG6008), TadD (COG5010), TadF (COG6007)

Pathway or system: Flp/Tad pili.
